Complex: Predicted complex GPC2-TMPRSS13
Organism: Homo sapiens
Complex Portal accession: CPX-15266

Components:
- GPC2 (Glypican-2, UniProt Q8N158)
- TMPRSS13 (Transmembrane protease serine 13, UniProt Q9BYE2)

hu.MAP: huMAP3_02232.1
Evidence: machine learning method evidence used in automatic assertion (ECO:0008004)